Pathway: Acarbose and validamycin biosynthesis - Gemmata obscuriglobus
KEGG pathway gog00525
Organism: Gemmata obscuriglobus (Prokaryotes > Bacteria > Planctomycetota > Gemmata)
Projected from a reference pathway through KEGG orthologs, so not all of it need apply to this organism.
Class: Metabolism > Biosynthesis of other secondary metabolites

[Reactions]
* D-Glucose 1-phosphate => dTDP-glucose. dTTP + D-Glucose 1-phosphate <=> Diphosphate + dTDP-glucose (R02328, EC 2.7.7.24). Catalysed by glucose-1-phosphate thymidylyltransferase: C1280_35590.
* dTDP-glucose => dTDP-4-oxo-6-deoxy-D-glucose. dTDP-glucose <=> dTDP-4-oxo-6-deoxy-D-glucose + H2O (R06513, EC 4.2.1.46). Catalysed by dTDP-glucose 4,6-dehydratase: C1280_32100, rfbB (C1280_35585).
